Organism: Vanilla planifolia
Source: MapMan bin assignment (PLAZA 5.0)

Genes assigned to this bin (2):
- HPP92_005910
- HPP92_018469

MapMan bin: Protein biosynthesis > organelle machinery > mitochondrial ribosome > mitochondrial ribosome-associated proteins > regulatory protein (PPR336)
Identifier: 17.7.1.3.2
Parent bin: Protein biosynthesis > organelle machinery > mitochondrial ribosome > mitochondrial ribosome-associated proteins
